72557.38 (emmamglass/ProbioticsAndWomensHealth): Styrene degradation
Organism: Achromobacter ruhlandii
3 reactions and 13 genes.
The model file names no subsystems; reactions are grouped by the subsystem or pathway that their identifiers have in BiGG, VMH, KEGG or MetaCyc, so a group may be only a fragment of its pathway.
Gene identifiers with a prefix, such as adt:APT56_16490, appear to be sequence matches in KEGG and can belong to other species.

1. Acrylamidase (rxn38278_c), EC 3.5.1.4
   Acrylamide + H2O -> NH3 + Acrylate  (cytosol)
   Genes: adt:APT56_16490 or adt:APT56_16795 or adt:APT56_21530 or lxl:KDY119_03100 or adt:APT56_09010 or vei:Veis_0353 or lagg:B0E33_10030 or mvq:MYVA_1393

2. rxn03799 (rxn03799_c), EC 2.8.3.12
   Acrylate + Acetyl-CoA <-> Acetate + Acrylyl-CoA  (cytosol)
   Genes: adt:APT56_20090 or adt:APT56_20095

3. NIT2 (NITRILASE 2) (rxn31354_c), EC 3.5.5.1
   NH3 + PACT -> Benzyl cyanide + 2 H2O + H+  (cytosol)
   Genes: adt:APT56_05965 or adt:APT56_02415 or mes:Meso_0079

Genes: adt:APT56_20090, adt:APT56_20095, adt:APT56_16490, adt:APT56_16795, adt:APT56_21530, lxl:KDY119_03100, adt:APT56_09010, vei:Veis_0353, lagg:B0E33_10030, mvq:MYVA_1393, adt:APT56_05965, adt:APT56_02415, mes:Meso_0079